sulfite oxidation IV

Organism: Setaria italica
Source: SetariaCyc table of 20230103 (computationally predicted pathway/genome database)

Reaction steps:
1. sulfite + dioxygen + H2O => hydrogen peroxide + sulfate (EC 1.8.3.1; SULFITE-OXIDASE-RXN)
   enzyme: sulfite oxidase, encoded by Seita.9G347100, Seita.6G222300, Seita.3G299600

Genes (3): Seita.9G347100, Seita.6G222300, Seita.3G299600

Identifier: PWY-5326
Pathway class: Sulfite Oxidation
Evidence in the reference record: computational

Summary (from the reference record of this pathway):
General background: Sulfite is generated endogenously by the metabolism of sulfur-containing amino acids such as methionine and cysteine. In addition, sulfite is formed from sulfur dioxide, an environmental pollutant, and is provided exogenously, either as a constituent of certain fruits, or as a preservative in dried fruits, vegetables and wine [PMID 8586770] [PMID 16407262]. Sulfite in excess will cause damage to the organism, by breaking disulfide bridges (sulfitolysis), forming metabolic inhibitors such as hydroxysulfonates and interfere with the availability of essential cations required for nutrition. About the pathway: Sulfite oxidation is different in plants and animals. In vertebrates the role of sulfite oxidation lays in the detoxification of sulfite derived from the decomposition of sulfur-containing amino acids. Plants assimilate sulfur by reducing sulfate via sulfite to sulfide to form cysteine. One major point is the different location of sulfite oxidase (SO). The enzyme is found in vertebrates in the mitochondria whereas the plant SO has been localized to the peroxisome [PMID 15653809]. Sulfite oxidation constitutes a converse pathway to sulfate assimilation which has been found in chloroplasts. Therefore, peroxisomal sulfite detoxification solves the problem of having two counteracting pathways in the same cell compartment [PMID 16307306]. In contrast to its animal counterpart SO lacks the heme domain, hence being the only known Mo enzyme that possesses no other redox-active centers [PMID 11598126]. It has been demonstrated that the reaction catalyzed by sulfite oxidase involves the conversion of molecular oxygen into hydrogen peroxide [PMID 16407262]. While sulfite produced during the process of sulfate assimilation is fast converted into sulfide, SO has been discussed to serve as 'safety valve' to detoxify increased levels of sulfite [PMID 16307306] which would be harmful to plants. Under such conditions (high sulfite concentration) the catalase in the peroxisomes is inhibited and excess hydrogen peroxide adds sulfite oxidizing capacities in a non-enzymatically way, hence both enzymatic and non-enzymatic steps are involved in the sulfite oxidation in plants [PMID 16407262].
